Organism: Olea europaea
Source: MapMan bin assignment (PLAZA 5.0)

Genes assigned to this bin (1):
- Oeu032059.1

MapMan bin: Lipid metabolism > glycerolipid biosynthesis > phosphatidylethanolamine > mitochondrial phosphatidylserine decarboxylation pathway > membrane juxtaposition-dependent route > MICOS complex > component DGS1
Identifier: 5.2.4.3.2.1.3
Parent bin: Lipid metabolism > glycerolipid biosynthesis > phosphatidylethanolamine > mitochondrial phosphatidylserine decarboxylation pathway > membrane juxtaposition-dependent route > MICOS complex
